5-methoxycarbonylmethyl-2-thiouridine-tRNA biosynthesis in Oxyruncus cristatus

Class: tRNA modification. Proteins placed by automatic annotation (unreviewed entries).

Other members. Genes: Urm1 (OXYCRI_R00522, A0A7L0ZB56), Elp2 (OXYCRI_R05104, A0A7L0ZD52), Elp4 (OXYCRI_R04344, A0A7L0ZEA3), Elp6 (OXYCRI_R07407, A0A7L1A4F8)
